A KEGG organism pathway
Organism: Kosakonia sacchari (Prokaryotes > Bacteria > Enterobacteria > Kosakonia)
The steps and any description are KEGG's general ones. This genome's genes are matched to them by orthology.

## Reaction sequence 1
Step 1: Sulfate <=> Adenylyl sulfate. ATP + Sulfate <=> Diphosphate + Adenylyl sulfate (R00529, EC 2.7.7.4). Catalysed by sulfate adenylyltransferase subunit 1: C813_20125; sulfate adenylyltransferase subunit 2: C813_20120.
Step 2: Adenylyl sulfate => 3'-Phosphoadenylyl sulfate. ATP + Adenylyl sulfate <=> ADP + 3'-Phosphoadenylyl sulfate (R00509, EC 2.7.1.25). Catalysed by adenylylsulfate kinase: C813_20130.
Step 3: 3'-Phosphoadenylyl sulfate => Sulfite. Thioredoxin + 3'-Phosphoadenylyl sulfate <=> Thioredoxin disulfide + Sulfite + Adenosine 3',5'-bisphosphate (R02021, EC 1.8.4.8). Catalysed by phosphoadenosine phosphosulfate reductase: C813_10510.
Step 4: Sulfite <=> Hydrogen sulfide. Hydrogen sulfide + 3 NADP+ + 3 H2O <=> Sulfite + 3 NADPH + 3 H+ (R00858, EC 1.8.1.2). Catalysed by sulfite reductase (NADPH) flavoprotein alpha-component: C813_10520, C813_20630; sulfite reductase (NADPH) hemoprotein beta-component: C813_10515.

## Further reactions
* L-Serine => O-Acetyl-L-serine. L-Serine + Acetyl-CoA <=> O-Acetyl-L-serine + CoA (R00586, EC 2.3.1.30). Catalysed by serine O-acetyltransferase: C813_25765.
* 3'-Phosphoadenylyl sulfate => Adenylyl sulfate. 3'-Phosphoadenylyl sulfate + H2O <=> Adenylyl sulfate + Orthophosphate (R00508, EC 3.1.3.7). Catalysed by 3'(2'), 5'-bisphosphate nucleotidase: C813_12740.
* O-Succinyl-L-homoserine + Hydrogen sulfide => Succinate + L-Homocysteine. O-Succinyl-L-homoserine + Hydrogen sulfide <=> L-Homocysteine + Succinate (R01288, EC 2.5.1.48). Catalysed by cystathionine gamma-synthase: C813_14830.
* Thiosulfate => Sulfite. Thiosulfate + Cyanide ion <=> Sulfite + Thiocyanate (R01931, EC 2.8.1.1). Catalysed by thiosulfate/3-mercaptopyruvate sulfurtransferase: C813_22000; thiosulfate sulfurtransferase: C813_17100.
* L-Homoserine => O-Succinyl-L-homoserine. Succinyl-CoA + L-Homoserine <=> CoA + O-Succinyl-L-homoserine (R01777, EC 2.3.1.46). Catalysed by homoserine O-succinyltransferase/O-acetyltransferase: C813_14025.
* Alkanesulfonate => Sulfite. Alkanesulfonate + Reduced FMN + Oxygen <=> Aldehyde + FMN + Sulfite + H2O (R07210, EC 1.14.14.5). Catalysed by FMN reductase: C813_06690; alkanesulfonate monooxygenase: C813_06700.
* Methanesulfonic acid => Sulfite. Methanesulfonic acid + Reduced FMN + Oxygen <=> FMN + Sulfite + H2O + Formaldehyde (R10206, EC 1.14.14.34, 1.14.14.5). Catalysed by FMN reductase: C813_06690; alkanesulfonate monooxygenase: C813_06700.

## Other genes on the map
* C813_22410: thiosulfate transporter subunit [K02048]
* C813_14935: sulfate transporter subunit [K23163]
* C813_22415: sulfate ABC transporter permease subunit CysT [K02046]
* C813_22420: sulfate ABC transporter permease subunit CysW [K02047]
* C813_26250: sulfate/thiosulfate transporter subunit [K02045; EC 7.3.2.3]
* C813_06695: aliphatic sulfonate ABC transporter substrate-binding protein [K15553]
* ssuC (C813_06705): alkanesulfonate transporter permease subunit [K15554]
* C813_06710: aliphatic sulfonates ABC transporter ATP-binding protein [K15555; EC 7.6.2.14]
* C813_22455: cysteine synthase
* C813_24590: dimethylsulfoxide reductase, chain

Name of this pathway: Sulfur metabolism - Kosakonia sacchari
KEGG pathway ksa00920
Class: Metabolism > Energy metabolism

Sulfur is an essential element for life and the metabolism of organic sulfur compounds plays an important role in the global sulfur cycle. Sulfur occurs in various oxidation states ranging from +6 in sulfate to -2 in sulfide (H2S). Sulfate reduction can occur in both an energy consuming assimilatory pathway and an energy producing dissimilatory pathway. The assimilatory pathway, which is found in a wide range of organisms, produces reduced sulfur compounds for the biosynthesis of S-containing amino acids and does not lead to direct excretion of sulfide. In the dissimilatory pathway, which is restricted to obligatory anaerobic bacterial and archaeal lineages, sulfate (or sulfur) is the terminal electron acceptor of the respiratory chain producing large quantities of inorganic sulfide. Both pathways start from the activation of sulfate by reaction with ATP to form adenylyl sulfate (APS). In the assimilatory pathway APS is converted to 3'-phosphoadenylyl sulfate (PAPS) and then reduced to sulfite, and sulfite is further reduced to sulfide by the assimilatory sulfite reductase. In the dissimilatory pathway APS is directly reduced to sulfite, and sulfite is further reduced to sulfide by the dissimilatory sulfite reductase. The capacity for oxidation of sulfur is quite widespread among bacteria and archaea, comprising phototrophs and chemolithoautotrophs. The SOX (sulfur-oxidation) system is a well-known sulfur oxidation pathway and is found in both photosynthetic and non-photosynthetic sulfur-oxidizing bacteria. Green sulfur bacteria and purple sulfur bacteria carry out anoxygenic photosynthesis with reduced sulfur compounds such as sulfide and elemental sulfur, as well as thiosulfate (in some species with the SOX system), as the electron donor for photoautotrophic growth. In some chemolithoautotrophic sulfur oxidizers (such as Thiobacillus denitrificans), it has been suggested that dissimilatory sulfur reduction enzymes operate in the reverse direction, forming a sulfur oxidation pathway from sulfite to APS and then to sulfate.

## Modules complete in this genome
* Cysteine biosynthesis, serine => cysteine (M00021)
* Assimilatory sulfate reduction, sulfate => H2S (M00176)
